Organism: Candidatus Thiothrix singaporensis. Proteins placed by automatic annotation (unreviewed entries).

Sub-pathway: alpha-ribazole from 5,6-dimethylbenzimidazole
Step 1 of 2: nicotinate-nucleotide--dimethylbenzimidazole phosphoribosyltransferase (EC 2.4.2.21). Genes: cobT (HZT40_19010, A0A7L6AWC6)
  5,6-dimethylbenzimidazole + nicotinate beta-D-ribonucleotide = alpha-ribazole 5'-phosphate + nicotinate + H(+) [RHEA:11196]

Pathway: alpha-ribazole biosynthesis (nucleoside biosynthesis) in Candidatus Thiothrix singaporensis.
